Organism: Flavobacterium croceum DSM 17960. Proteins placed by automatic annotation (unreviewed entries).

Sub-pathway: heme O from protoheme
Step 1 of 1: heme o synthase (EC 2.5.1.141). Genes: ctaB (Q361_11527, A0A2S4N5N9)
  heme b + (2E,6E)-farnesyl diphosphate + H2O = Fe(II)-heme o + diphosphate [RHEA:28070]

Pathway: heme O biosynthesis (porphyrin-containing compound metabolism) in Flavobacterium croceum DSM 17960.
